Thiamine diphosphate biosynthesis in Methylobacterium haplocladii

Class: Cofactor biosynthesis. Proteins placed by automatic annotation (unreviewed entries).

Sub-pathway: thiamine phosphate from 4-amino-2-methyl-5-diphosphomethylpyrimidine and 4-methyl-5-(2-phosphoethyl)-thiazole
Step 1 of 1: thiamine phosphate synthase (EC 2.5.1.3). Genes: thiE_2 (MHA02_23810, A0A512IQJ8)
  4-methyl-5-(2-phosphooxyethyl)-thiazole + 4-amino-2-methyl-5-(diphosphooxymethyl)pyrimidine + H(+) = thiamine phosphate + diphosphate [RHEA:22328]
  2-[(2R,5Z)-2-carboxy-4-methylthiazol-5(2H)-ylidene]ethyl phosphate + 4-amino-2-methyl-5-(diphosphooxymethyl)pyrimidine + 2 H(+) = thiamine phosphate + CO2 + diphosphate [RHEA:47844]
  2-(2-carboxy-4-methylthiazol-5-yl)ethyl phosphate + 4-amino-2-methyl-5-(diphosphooxymethyl)pyrimidine + 2 H(+) = thiamine phosphate + CO2 + diphosphate [RHEA:47848]

Sub-pathway: thiamine diphosphate from thiamine phosphate
Step 1 of 1: thiamine-phosphate kinase (EC 2.7.4.16). Genes: thiL (MHA02_34980, A0A512ITT9)
  thiamine phosphate + ATP = thiamine diphosphate + ADP [RHEA:15913]

Not placed at a step:
Member: phosphomethylpyrimidine synthase (EC 4.1.99.17). Genes: thiC (MHA02_15820, A0A512INA1)
  5-amino-1-(5-phospho-beta-D-ribosyl)imidazole + S-adenosyl-L-methionine = 4-amino-2-methyl-5-(phosphooxymethyl)pyrimidine + CO + 5'-deoxyadenosine + formate + L-methionine + 3 H(+) [RHEA:24840]
Member: thiazole synthase (EC 2.8.1.10). Genes: thiG (MHA02_09560, A0A512ILP8)
  [ThiS sulfur-carrier protein]-C-terminal-Gly-aminoethanethioate + 2-iminoacetate + 1-deoxy-D-xylulose 5-phosphate = [ThiS sulfur-carrier protein]-C-terminal Gly-Gly + 2-[(2R,5Z)-2-carboxy-4-methylthiazol-5(2H)-ylidene]ethyl phosphate + 2 H2O + H(+) [RHEA:26297]
Other members. Genes: thiO (MHA02_09540, A0A512ILH2), thiD (MHA02_23820, A0A512IQJ2)
